Fatty acid beta-oxidation in Gordonia phthalatica

Class: Lipid metabolism. Proteins placed by automatic annotation (unreviewed entries).

Member: enoyl-CoA hydratase (EC 4.2.1.17). Genes: ACH46_11145 (A0A0N9NLX2)
  a (3S)-3-hydroxyacyl-CoA = a (2E)-enoyl-CoA + H2O [RHEA:16105]
  a 4-saturated-(3S)-3-hydroxyacyl-CoA = a (3E)-enoyl-CoA + H2O [RHEA:20724]
Member: enoyl-CoA hydratase (EC 4.2.1.17); 3-hydroxyacyl-CoA dehydrogenase (EC 1.1.1.35). Genes: ACH46_19615 (A0A0N9NCT0)
  a (3S)-3-hydroxyacyl-CoA = a (2E)-enoyl-CoA + H2O [RHEA:16105]
  a (3S)-3-hydroxyacyl-CoA + NAD(+) = a 3-oxoacyl-CoA + NADH + H(+) [RHEA:22432]
  a 4-saturated-(3S)-3-hydroxyacyl-CoA = a (3E)-enoyl-CoA + H2O [RHEA:20724]
